Inositol phosphate metabolism in Psychrobacter glaciei
Subsystem of Psychrobacter_glaciei_A27_bc71_testmultiplegenomes (TheMEMOLab/SalmonMicrobialGenomeAtlas_SMGA), a genome-scale metabolic model of Psychrobacter glaciei. It holds 3 reactions and 1 gene.

1. Myo-Inositol 1-Phosphatase, EC 3.1.3.25
   Water + 1D-myo-inositol 1-phosphate(2-) -> myo-inositol + hydrogenphosphate  (cytosol)
   Genes: Psychrobacter_glaciei_A27_bc71__testmultiplegenomes.RAST.CDS.502

2. Myo-Inositol 3-Phosphatase, EC 3.1.3.25
   Water + 1D-myo-inositol 3-phosphate(2-) -> myo-inositol + hydrogenphosphate  (cytosol)
   Genes: Psychrobacter_glaciei_A27_bc71__testmultiplegenomes.RAST.CDS.502

3. Myo-Inositol 4-Phosphatase, EC 3.1.3.25
   Water + 1D-myo-inositol 4-phosphate(2-) -> myo-inositol + hydrogenphosphate  (cytosol)
   Genes: Psychrobacter_glaciei_A27_bc71__testmultiplegenomes.RAST.CDS.502